Pathway: Acarbose and validamycin biosynthesis - Yersinia rohdei
KEGG pathway yro00525
Organism: Yersinia rohdei (Prokaryotes > Bacteria > Enterobacteria > Yersinia)
Derived from the reference map by orthology, which does not show that the pathway is active here.
Class: Metabolism > Biosynthesis of other secondary metabolites

Reactions:
D-Glucose 1-phosphate => dTDP-glucose. dTTP + D-Glucose 1-phosphate <=> Diphosphate + dTDP-glucose (R02328, EC 2.7.7.24). Catalysed by glucose-1-phosphate thymidylyltransferase: rfbA (CH64_2763).
dTDP-glucose => dTDP-4-oxo-6-deoxy-D-glucose. dTDP-glucose <=> dTDP-4-oxo-6-deoxy-D-glucose + H2O (R06513, EC 4.2.1.46). Catalysed by dTDP-glucose 4,6-dehydratase: rfbB (CH64_2762).
